# Phenylalanine, tyrosine and tryptophan biosynthesis - Saccharothrix syringae
KEGG pathway ssyi00400
Organism: Saccharothrix syringae (Prokaryotes > Bacteria > Actinomycetota > Saccharothrix)
The steps and any description are KEGG's general ones. This genome's genes are matched to them by orthology.
Class: Metabolism > Amino acid metabolism

Tryptophan biosynthesis, chorismate => tryptophan (module M00023, complete in this genome):
1. Chorismate => Anthranilate. Chorismate + Ammonia <=> Anthranilate + Pyruvate + H2O (R00985, EC 4.1.3.27). Catalysed by anthranilate synthase component I: EKG83_38445; anthranilate synthase: EKG83_10180. Alternatively: Chorismate + L-Glutamine <=> Anthranilate + Pyruvate + L-Glutamate (R00986, EC 4.1.3.27). Catalysed by anthranilate synthase component I: EKG83_38445; anthranilate synthase: EKG83_10180.
2. Anthranilate <=> N-(5-Phospho-D-ribosyl)anthranilate. N-(5-Phospho-D-ribosyl)anthranilate + Diphosphate <=> Anthranilate + 5-Phospho-alpha-D-ribose 1-diphosphate (R01073, EC 2.4.2.18). Catalysed by anthranilate phosphoribosyltransferase: trpD (EKG83_07955).
3. N-(5-Phospho-D-ribosyl)anthranilate <=> 1-(2-Carboxyphenylamino)-1-deoxy-D-ribulose 5-phosphate (R03509, EC 5.3.1.24). Catalysed by phosphoribosylanthranilate isomerase: EKG83_33120; phosphoribosyl isomerase A: priA (EKG83_38480).
4. 1-(2-Carboxyphenylamino)-1-deoxy-D-ribulose 5-phosphate <=> Indoleglycerol phosphate. 1-(2-Carboxyphenylamino)-1-deoxy-D-ribulose 5-phosphate <=> Indoleglycerol phosphate + CO2 + H2O (R03508, EC 4.1.1.48). Catalysed by indole-3-glycerol phosphate synthase: trpC (EKG83_38435).
5. Indoleglycerol phosphate <=> L-Tryptophan. L-Serine + Indoleglycerol phosphate <=> L-Tryptophan + D-Glyceraldehyde 3-phosphate + H2O (R02722, EC 4.2.1.20). Catalysed by tryptophan synthase alpha chain: trpA (EKG83_20290), EKG83_38425; tryptophan synthase beta chain: trpB (EKG83_20295), trpB (EKG83_38430); tryptophan synthase beta chain: EKG83_28750.

Shikimate pathway, phosphoenolpyruvate + erythrose-4P => chorismate (module M00022, partly present):
1. Phosphoenolpyruvate + D-Erythrose 4-phosphate => 2-Dehydro-3-deoxy-D-arabino-heptonate 7-phosphate. Phosphoenolpyruvate + D-Erythrose 4-phosphate + H2O <=> 2-Dehydro-3-deoxy-D-arabino-heptonate 7-phosphate + Orthophosphate (R01826, EC 2.5.1.54). Catalysed by 3-deoxy-7-phosphoheptulonate synthase: EKG83_08125, EKG83_10185, EKG83_10635, EKG83_15025, EKG83_20160, EKG83_21230, EKG83_32750.
2. 2-Dehydro-3-deoxy-D-arabino-heptonate 7-phosphate => 3-Dehydroquinate. 2-Dehydro-3-deoxy-D-arabino-heptonate 7-phosphate <=> 3-Dehydroquinate + Orthophosphate (R03083, EC 4.2.3.4). Catalysed by 3-dehydroquinate synthase: EKG83_35980.
3. 3-Dehydroquinate <=> 3-Dehydroshikimate. 3-Dehydroquinate <=> 3-Dehydroshikimate + H2O (R03084, EC 4.2.1.10). Catalysed by 3-dehydroquinate dehydratase I: aroD (EKG83_38580).
4. 3-Dehydroshikimate <=> Shikimate. Reaction R02413. No gene is listed for this step.
5. Shikimate => Shikimate 3-phosphate. ATP + Shikimate <=> ADP + Shikimate 3-phosphate (R02412, EC 2.7.1.71). Catalysed by shikimate kinase: EKG83_35985.
6. Shikimate 3-phosphate <=> 5-O-(1-Carboxyvinyl)-3-phosphoshikimate. Phosphoenolpyruvate + Shikimate 3-phosphate <=> Orthophosphate + 5-O-(1-Carboxyvinyl)-3-phosphoshikimate (R03460, EC 2.5.1.19). Catalysed by 3-phosphoshikimate 1-carboxyvinyltransferase: aroA (EKG83_42240).
7. 5-O-(1-Carboxyvinyl)-3-phosphoshikimate => Chorismate. 5-O-(1-Carboxyvinyl)-3-phosphoshikimate <=> Chorismate + Orthophosphate (R01714, EC 4.2.3.5). Catalysed by chorismate synthase: EKG83_35990.

Phenylalanine biosynthesis, chorismate => phenylpyruvate => phenylalanine (module M00024, partly present):
1. Chorismate <=> Prephenate (R01715, EC 5.4.99.5). Catalysed by chorismate mutase: EKG83_43465.
2. Prephenate => Phenylpyruvate. Prephenate <=> Phenylpyruvate + H2O + CO2 (R01373, EC 4.2.1.51). Catalysed by prephenate dehydratase: pheA (EKG83_00570).
3. Phenylpyruvate <=> L-Phenylalanine. L-Phenylalanine + 2-Oxoglutarate <=> Phenylpyruvate + L-Glutamate (R00694, EC 2.6.1.1, 2.6.1.9). Catalysed by aspartate aminotransferase: EKG83_25930, EKG83_32995, EKG83_44145; histidinol-phosphate aminotransferase: hisC (EKG83_00820), EKG83_04635, EKG83_18165, EKG83_30815, EKG83_31025, EKG83_38525.

Tyrosine biosynthesis, chorismate => HPP => tyrosine (module M00025, partly present):
1. Chorismate <=> Prephenate. Reaction R01715 (EKG83_43465), as in step 1 of module M00024.
2. Prephenate <=> 3-(4-Hydroxyphenyl)pyruvate. Prephenate + NAD+ <=> 3-(4-Hydroxyphenyl)pyruvate + CO2 + NADH + H+ (R01728, EC 1.3.1.12). Catalysed by prephenate dehydrogenase: EKG83_01075.
3. 3-(4-Hydroxyphenyl)pyruvate <=> L-Tyrosine. L-Tyrosine + 2-Oxoglutarate <=> 3-(4-Hydroxyphenyl)pyruvate + L-Glutamate (R00734, EC 2.6.1.1, 2.6.1.9). Catalysed by aspartate aminotransferase: EKG83_25930, EKG83_32995, EKG83_44145; histidinol-phosphate aminotransferase: hisC, EKG83_04635, EKG83_18165, EKG83_30815, EKG83_31025, EKG83_38525.

Further reactions:
  L-Arogenate => L-Phenylalanine. L-Arogenate <=> L-Phenylalanine + H2O + CO2 (R00691, EC 4.2.1.51). Catalysed by prephenate dehydratase: pheA.
  Shikimate <=> 3-Dehydroshikimate. Shikimate + NAD+ <=> 3-Dehydroshikimate + NADH + H+ (R06847, EC 1.1.1.24). Catalysed by quinate/shikimate dehydrogenase (NAD+): EKG83_29670.
  Chorismate => 3-Hydroxybenzoate. Chorismate <=> 3-Hydroxybenzoate + Pyruvate (R10597, EC 4.1.3.45). Catalysed by chorismate lyase / 3-hydroxybenzoate synthase: EKG83_20155.
  Indoleglycerol phosphate <=> Indole. Indoleglycerol phosphate <=> Indole + D-Glyceraldehyde 3-phosphate (R02340, EC 4.2.1.20). Catalysed by tryptophan synthase alpha chain: trpA, EKG83_38425; tryptophan synthase beta chain: trpB; tryptophan synthase beta chain: EKG83_28750.
  Indole => L-Tryptophan. L-Serine + Indole <=> L-Tryptophan + H2O (R00674, EC 4.2.1.20). Catalysed by tryptophan synthase alpha chain: trpA, EKG83_38425; tryptophan synthase beta chain: trpB; tryptophan synthase beta chain: EKG83_28750.
  L-Phenylalanine => L-Tyrosine. Tetrahydrobiopterin + L-Phenylalanine + Oxygen <=> Dihydrobiopterin + L-Tyrosine + H2O (R01795, EC 1.14.16.1). Catalysed by phenylalanine-4-hydroxylase: EKG83_18200.
  Quinate <=> 3-Dehydroquinate. Quinate + NAD+ <=> 3-Dehydroquinate + NADH + H+ (R01872, EC 1.1.1.24). Catalysed by quinate/shikimate dehydrogenase (NAD+): EKG83_29670.

Compounds on the reference map, across all species:
Phosphoenolpyruvate; L-Tryptophan; L-Phenylalanine; L-Tyrosine; Anthranilate; 5-Phospho-alpha-D-ribose 1-diphosphate; Phenylpyruvate; 3,4-Dihydroxybenzoate; Chorismate; Prephenate; D-Erythrose 4-phosphate; Quinate; D-Fructose 1,6-bisphosphate; L-Aspartate 4-semialdehyde; Indole; Shikimate; 3-Hydroxybenzoate; L-Arogenate; 3-Dehydroquinate; D-Fructose 1-phosphate; 3-(4-Hydroxyphenyl)pyruvate; 5-O-(1-Carboxyvinyl)-3-phosphoshikimate; 1-(2-Carboxyphenylamino)-1-deoxy-D-ribulose 5-phosphate; 3-Dehydroshikimate; Shikimate 3-phosphate; Indoleglycerol phosphate; N-(5-Phospho-D-ribosyl)anthranilate; 2-Dehydro-3-deoxy-D-arabino-heptonate 7-phosphate; 6-Deoxy-5-ketofructose 1-phosphate; 2-Amino-3,7-dideoxy-D-threo-hept-6-ulosonic acid; L-Homophenylalanine; 2-Oxo-4-phenylbutyric acid; 2-Benzylmalic acid; 3-Benzylmalic acid; (4R,5R)-4,5-Dihydroxycyclohexa-1(6),2-diene-1-carboxylate

Modules complete in this genome:
  Tryptophan biosynthesis, chorismate => tryptophan (M00023)

Related pathways:
  Glycolysis / Gluconeogenesis; Pentose phosphate pathway; Ubiquinone and other terpenoid-quinone biosynthesis; Tyrosine metabolism; Phenylalanine metabolism; Benzoate degradation; Tryptophan metabolism; Staurosporine biosynthesis; Carbon fixation by Calvin cycle; Folate biosynthesis; Biosynthesis of siderophore group nonribosomal peptides; Biosynthesis of enediyne antibiotics
